Organism: Salvia bowleyana
Source: MapMan bin assignment (PLAZA 5.0)

Genes assigned to this bin (2):
- SalBow5G1645
- SalBow5G5600

MapMan bin: Coenzyme metabolism > NAD/NADP biosynthesis > Preiss-Handler salvage pathway > nicotinate phosphoribosyltransferase (NAPRT)
Identifier: 7.9.2.2
Parent bin: Coenzyme metabolism > NAD/NADP biosynthesis > Preiss-Handler salvage pathway
